CTP biosynthesis via salvage pathway in Amblyomma triste

Class: Pyrimidine metabolism. Proteins placed by automatic annotation (unreviewed entries).

Sub-pathway: CTP from cytidine
Step 1 of 3: uridine/cytidine kinase (EC 2.7.1.48). Genes: A0A023G8J9
  cytidine + ATP = CMP + ADP + H(+) [RHEA:24674]
  uridine + ATP = UMP + ADP + H(+) [RHEA:16825]
